Organism: Hordeum vulgare subsp. vulgare. Proteins placed by automatic annotation (unreviewed entries).

Sub-pathway: acetoacetate and fumarate from L-phenylalanine
Step 4 of 6: homogentisate 1,2-dioxygenase (EC 1.13.11.5). Genes: LOC123407136 (A0A8I7BCW4)
  homogentisate + O2 = 4-maleylacetoacetate + H(+) [RHEA:15449]
Step 6 of 6: fumarylacetoacetase (EC 3.7.1.2). Genes: F2DXU2, LOC123402123 (A0A8I6Y0X7)
  4-fumarylacetoacetate + H2O = acetoacetate + fumarate + H(+) [RHEA:10244]

Pathway: L-phenylalanine degradation (amino-acid degradation) in Hordeum vulgare subsp. vulgare.
